One subsystem of Path2Models BMID000000141435, a genome-scale metabolic model of Leishmania infantum JPCM5: 2 reactions and 2 genes.
The model assigns no subsystems; reactions are grouped by the KEGG pathway of their KEGG reaction, so a group may be only a fragment of its pathway. Arrows are two-way because the pipeline did not curate directions.

1. O3-acetyl-L-serine:hydrogen-sulfide 2-amino-2-carboxyethyltransferase, EC 2.5.1.47, 2.5.1.49, 2.5.1.65, 4.2.99.8
   acetate + L-cysteine zwitterion ⇌ O-acetyl-L-serine zwitterion + hydrogen sulfide  (intracellular)
   Genes: LINJ_36_3750
   KEGG R00897

2. acetyl-CoA:L-serine O-acetyltransferase, EC 2.3.1.30
   CoA + O-acetyl-L-serine zwitterion ⇌ acetyl-CoA(4-) + L-serine  (intracellular)
   Genes: SAT [LINJ_34_2710]
   KEGG R00586

Subsystem: Sulfur metabolism